EMBL GEMs Microbacterium aurum KACC 15219: Glycine and Serine Metabolism
Organism: Microbacterium aurum KACC 15219
9 reactions and 11 genes.
The model file names no subsystems; reactions are grouped by the subsystem or pathway that their identifiers have in BiGG, VMH, KEGG or MetaCyc, so a group may be only a fragment of its pathway.

1. D-serine dehydrogenase
   NADP+ + D-Serine <-> 2-Aminomalonate semialdehyde + H+ + NADPH  (cytosol)
   Genes: WP_076691367.1

2. L-serine dehydrogenase, EC 1.1.1.276
   NADP+ + L-Serine <-> 2-Aminomalonate semialdehyde + H+ + NADPH  (cytosol)
   Genes: WP_076691367.1

3. Glycerate kinase, EC 2.7.1.31
   ATP + (R)-Glycerate -> D-Glycerate 2-phosphate + ADP + H+  (cytosol)
   Genes: BOH66_RS02360 [WP_076692051_1]

4. Phosphoglycerate dehydrogenase, EC 1.1.1.95
   3-Phospho-D-glycerate + NAD+ -> 3-Phosphohydroxypyruvate + H+ + NADH  (cytosol)
   Genes: BOH66_RS00720 [WP_076688383_1] or serA [WP_076690533_1] or BOH66_RS14825 [WP_076691746_1] or WP_076692061.1

5. Phosphoserine transaminase, EC 2.6.1.52
   3-Phosphohydroxypyruvate + L-Glutamate -> 2-Oxoglutarate + O-Phospho-L-serine  (cytosol)
   Genes: serC [WP_076690130_1]

6. Phosphoserine phosphatase (L-serine), EC 3.1.3.3
   H2O + O-Phospho-L-serine -> Phosphate + L-Serine  (cytosol)
   Genes: serB [WP_076690952_1]

7. Glycine hydroxymethyltransferase, reversible, EC 2.1.2.1
   L-Serine + 5,6,7,8-Tetrahydrofolate <-> Glycine + H2O + 5,10-Methylenetetrahydrofolate  (cytosol)
   Genes: glyA [WP_076691508_1]

8. Glycine C-acetyltransferase, EC 2.3.1.37
   Acetyl-CoA + Glycine <-> L-2-Amino-3-oxobutanoate + CoA  (cytosol)

9. L-serine deaminase, EC 4.3.1.19
   L-Serine -> Ammonium + Pyruvate  (cytosol)
   Genes: BOH66_RS03670 [WP_076689391_1] or ilvA [WP_076690360_1]

Genes: WP_076691367.1, glyA, BOH66_RS02360, BOH66_RS00720, serA, BOH66_RS14825, WP_076692061.1, serC, serB, BOH66_RS03670, ilvA